L-asparagine biosynthesis in Paenibacillus methanolicus

Class: Amino-acid biosynthesis. Proteins placed by automatic annotation (unreviewed entries).

Sub-pathway: L-asparagine from L-aspartate (ammonia route)
Step 1 of 1: aspartate--ammonia ligase (EC 6.3.1.1). Genes: asnA (BCM02_101878, A0A5S5CLM8)
  L-aspartate + NH4(+) + ATP = L-asparagine + AMP + diphosphate + H(+) [RHEA:11372]
